Organism: Mandrillus leucophaeus. Proteins placed by automatic annotation (unreviewed entries).

Sub-pathway: dUMP from dCTP (dUTP route)
Step 2 of 2: dUTP diphosphatase (EC 3.6.1.23). Genes: ENSMLEG00000000615.1 (A0A2K5XAC5), ENSMLEG00000027817.1 (A0A2K5XW20), ENSMLEG00000032201.1 (A0A2K5YKD9)
  dUTP + H2O = dUMP + diphosphate + H(+) [RHEA:10248]

Pathway: dUMP biosynthesis (pyrimidine metabolism) in Mandrillus leucophaeus.
